Organism: Centipeda artemidis F0399. Proteins placed by automatic annotation (unreviewed entries).

Sub-pathway: UDP-N-acetyl-alpha-D-glucosamine from N-acetyl-alpha-D-glucosamine 1-phosphate
Step 1 of 1: UDP-N-acetylglucosamine diphosphorylase (EC 2.7.7.23); glucosamine-1-phosphate N-acetyltransferase (EC 2.3.1.157). Genes: glmU (HMPREF9555_01428, E7N355)
  N-acetyl-alpha-D-glucosamine 1-phosphate + UTP + H(+) = UDP-N-acetyl-alpha-D-glucosamine + diphosphate [RHEA:13509]
  alpha-D-glucosamine 1-phosphate + acetyl-CoA = N-acetyl-alpha-D-glucosamine 1-phosphate + CoA + H(+) [RHEA:13725]

Pathway: UDP-N-acetyl-alpha-D-glucosamine biosynthesis (nucleotide-sugar biosynthesis) in Centipeda artemidis F0399.
